Xylan Metabolism in Sunxiuqinia dokdonensis DH1
Subsystem of EMBL GEMs Sunxiuqinia dokdonensis DH1, a genome-scale metabolic model of Sunxiuqinia dokdonensis DH1. It holds 6 reactions and 4 genes.
The model file names no subsystems; reactions are grouped by the subsystem or pathway that their identifiers have in BiGG, VMH, KEGG or MetaCyc, so a group may be only a fragment of its pathway.

reaction | equation | compartment | EC | gene rule | PMID
Alpha-glucuronidase, de-branching xylan | H2O + Xylan (4 backbone units, 1 glcur side chain) ⇌ D-Glucuronate + Xylotetraose | cytosol | - | WP_053183297.1 | -
Exo-xylosidase | 3 H2O + Xylotetraose ⇌ 4 D-Xylose | cytosol | - | WP_053188005.1 | -
Exo-xylosidase | 2 H2O + Xylotriose ⇌ 3 D-Xylose | cytosol | - | WP_053188005.1 | -
Exo-xylosidase | H2O + Xylobiose ⇌ 2 D-Xylose | cytosol | - | WP_053188005.1 | -
Xylanase (endo-acting) (extracellular) | H2O + Xylan (12 backbone units, 3 glcur side chain) → Xylan (4 backbone units, 1 glcur side chain) + Xylan (8 backbone units, 2 glcur side chain) | extracellular space | - | WP_053183323.1 or WP_053183340.1 | -
Xylanase (endo-acting) (extracellular) | H2O + Xylan (8 backbone units, 2 glcur side chain) → 2 Xylan (4 backbone units, 1 glcur side chain) | extracellular space | - | WP_053183323.1 or WP_053183340.1 | -